Organism: Punica granatum
Source: MapMan bin assignment (PLAZA 5.0)

Genes assigned to this bin (2):
- PGR044G1385
- PGR083G2863

MapMan bin: Cell wall organisation > cutin and suberin > export > suberin/cutin lipid exporter (DSO)
Identifier: 21.9.4.1
Parent bin: Cell wall organisation > cutin and suberin > export
